IBSP
Organism: Homo sapiens
Evidence: text mining, prediction, high-throughput screens or automatic expansion of pathway diagrams; not curated as such by hand
Identifier: P21815
Protein name: Integrin-binding sialoprotein

Text-mined or predicted regulation:
SP7 (Transcription factor Sp7) induces transcription of IBSP [ExTRI, GEREDB; PMID 17206379, 20682789, 20947160, 22648388, 23441207]
AR (Androgen receptor) induces transcription of IBSP [GEREDB, HTRIdb, RegNetwork, TRED, DoRothEA confidence D; PMID 17372929, 20610535]
RORA (Nuclear receptor ROR-alpha) induces transcription of IBSP [GEREDB; PMID 10900268, 20185965]
ESR1 (Estrogen receptor) induces transcription of IBSP [ExTRI; PMID 24495337]
ESRRA (Steroid hormone receptor ERR1) induces transcription of IBSP [GEREDB; PMID 20417614]
FOXA2 (Hepatocyte nuclear factor 3-beta) induces transcription of IBSP [ExTRI; PMID 15722554]
FOXN1 (Forkhead box protein N1) induces transcription of IBSP [ExTRI; PMID 7798325]
FOXQ1 (Forkhead box protein Q1) induces transcription of IBSP [ExTRI; PMID 15722554]
HOXA1 (Homeobox protein Hox-A1) induces transcription of IBSP [ExTRI; PMID 15722554]
HOXA10 (Homeobox protein Hox-A10) induces transcription of IBSP [ExTRI; PMID 17325044]
KLF5 (Krueppel-like factor 5) induces transcription of IBSP [ExTRI; PMID 15722554]
MSC (Musculin) induces transcription of IBSP [ExTRI; PMID 20417614]
NR0B2 (Nuclear receptor subfamily 0 group B member 2) induces transcription of IBSP [ExTRI; PMID 21147283]
POU1F1 (Pituitary-specific positive transcription factor 1) induces transcription of IBSP [ExTRI; PMID 10980416]
SMARCA1 (SWI/SNF-related matrix-associated actin-dependent regulator of chromatin subfamily A member 1) induces transcription of IBSP [ExTRI; PMID 20682789]
SOX17 (Transcription factor SOX-17) induces transcription of IBSP [ExTRI; PMID 15722554]
SP1 (Transcription factor Sp1) induces transcription of IBSP [ExTRI; PMID 20682789]
TBP (TATA-box-binding protein) represses transcription of IBSP [GEREDB; PMID 8761475]
TBX3 (T-box transcription factor TBX3) represses transcription of IBSP [GEREDB; PMID 19115250]
VDR (Vitamin D3 receptor) induces transcription of IBSP [ExTRI; PMID 9541257]
YBX1 (Y-box-binding protein 1) induces transcription of IBSP [ExTRI, GEREDB; PMID 11283267]
Transcription factors without a cited paper, each regulates transcription of IBSP: FOXA1, GATA3, TFAP2C, TP53 [PAZAR, DoRothEA confidence D]; RARA, RARB, RARG [RegNetwork, TRED, DoRothEA confidence D]